Tetrapisispora_blattae (Yeast-Species-GEMs, models): Propanoate metabolism
Organism: Henningerozyma blattae
22 reactions and 21 genes.

reaction | equation | compartment | EC | gene rule | PMID
r_0112: acetyl-CoA synthetase | acetate + ATP + CoA -> acetyl-CoA + AMP + diphosphate | cytoplasm | 6.2.1.1 | ACS1 or ACS2 | -
r_0103: acetyl-CoA C-acetyltransferase | 2 acetyl-CoA <-> acetoacetyl-CoA + CoA | cytoplasm | 2.3.1.9 | ERG10 | -
r_0109: acetyl-CoA carboxylase, reaction | acetyl-CoA + ATP + bicarbonate -> ADP + H+ + malonyl-CoA + phosphate | cytoplasm | 6.3.4.14 | BPL1 and ACC1 | -
r_0113: acetyl-CoA synthetase | acetate + ATP + CoA -> acetyl-CoA + AMP + diphosphate | mitochondrion | 6.2.1.1 | ACS1 | -
r_0104: acetyl-CoA C-acetyltransferase | 2 acetyl-CoA <-> acetoacetyl-CoA + CoA | mitochondrion | 2.3.1.9 | ERG10 | -
r_0108: acetyl-Coa carboxylase | acetyl-CoA + ATP + bicarbonate -> ADP + H+ + malonyl-CoA + phosphate | mitochondrion | 6.3.4.14, 6.4.1.2 | HFA1 | -
r_0114: acetyl-CoA synthetase nuclear | acetate + ATP + CoA -> acetyl-CoA + AMP + diphosphate | nucleus | 6.2.1.1 | ACS2 | -
r_0117: aconitase | 2-methylcitrate <-> (2S,3R)-3-hydroxybutane-1,2,3-tricarboxylic acid | mitochondrion | 4.2.1.79 | PDH1 | -
r_0501: glycine cleavage system | L-glycine + NAD + THF -> 5,10-methylenetetrahydrofolate + ammonium + CO2 + NADH | mitochondrion | 1.4.4.2, 1.8.1.4, 2.1.2.10 | GCV3 and GCV1 and LPD1 and GCV2 | -
r_0668: itaconate-CoA ligase (ADP-forming) | ATP + CoA + itaconate <-> ADP + itaconyl-CoA + phosphate | mitochondrion | 6.2.1.5 | LSC2 and LSC1 | -
r_0688: L-lactaldehyde:NADP+ 1-oxidoreductase | H+ + methylglyoxal + NADPH -> (S)-lactaldehyde + NADP(+) | cytoplasm | 1.1.1.-, 1.1.1.21, 1.1.1.265, 1.1.1.283 | GRE3 or GRE2 | -
r_0961: pyruvate dehydrogenase | CoA + NAD + pyruvate -> acetyl-CoA + CO2 + NADH | mitochondrion | 1.2.4.1, 1.8.1.4, 2.3.1.12 | PDB1 and PDA1 and LPD1 and PDX1 and LAT1 | -
r_1030: tetrahydrofolate aminomethyltransferase | 5,10-methenyl-THF + H2O -> 5-formyltetrahydrofolic acid + H+ | mitochondrion | 1.4.4.2, 1.8.1.4, 2.1.2.10 | GCV3 and GCV1 and LPD1 and GCV2 | -
r_0504: glycine-cleavage complex (lipoamide) | H+ + L-glycine + lipoamide -> CO2 + S(8)-aminomethyldihydrolipoamide | mitochondrion | 1.4.4.2, 1.8.1.4, 2.1.2.10 | GCV3 and GCV1 and LPD1 and GCV2 | -
r_0509: glycine-cleavage system (lipoamide) | S(8)-aminomethyldihydrolipoamide + THF -> 5,10-methylenetetrahydrofolate + ammonium + dihydrolipoamide | mitochondrion | 1.4.4.2, 1.8.1.4, 2.1.2.10 | GCV3 and GCV1 and LPD1 and GCV2 | -
r_0505: glycine-cleavage complex (lipoamide) | dihydrolipoamide + NAD -> H+ + lipoamide + NADH | mitochondrion | 1.2.4.2, 1.4.4.2, 1.8.1.4, 2.1.2.10, 2.3.1.61 | (GCV3 and GCV1 and LPD1 and GCV2) or (KGD2 and LPD1 and KGD1) | -
r_0832: oxoglutarate dehydrogenase (lipoamide) | 2-oxoglutarate + H+ + lipoamide -> CO2 + S(8)-succinyldihydrolipoamide | mitochondrion | 1.2.4.2, 1.8.1.4, 2.3.1.61 | KGD2 and LPD1 and KGD1 | -
r_0831: oxoglutarate dehydrogenase (dihydrolipoamide S-succinyltransferase) | CoA + S(8)-succinyldihydrolipoamide -> dihydrolipoamide + succinyl-CoA | mitochondrion | 1.2.4.2, 1.8.1.4, 2.3.1.61 | KGD2 and LPD1 and KGD1 | -
r_1022: succinate-CoA ligase (ADP-forming) | ADP + phosphate + succinyl-CoA -> ATP + CoA + succinate | mitochondrion | 6.2.1.5 | LSC2 and LSC1 | -
r_0506: glycine-cleavage complex (lipoylprotein) | H+ + L-glycine + lipoylprotein -> CO2 + S(8)-aminomethyldihydrolipoylprotein | mitochondrion | 1.4.4.2, 1.8.1.4, 2.1.2.10 | GCV3 and GCV1 and LPD1 and GCV2 | -
r_0507: glycine-cleavage complex (lipoylprotein) | S(8)-aminomethyldihydrolipoylprotein + THF -> 5,10-methylenetetrahydrofolate + ammonium + dihydrolipoylprotein | mitochondrion | 1.4.4.2, 1.8.1.4, 2.1.2.10 | GCV3 and GCV1 and LPD1 and GCV2 | -
r_0508: glycine-cleavage complex (lipoylprotein) | dihydrolipoylprotein + NAD -> H+ + lipoylprotein + NADH | mitochondrion | 1.4.4.2, 1.8.1.4, 2.1.2.10 | GCV3 and GCV1 and LPD1 and GCV2 | -

Genes: ERG10, HFA1, BPL1, ACC1, ACS1, ACS2, PDH1, GCV3, GCV1, LPD1, GCV2, KGD2, KGD1, LSC2, LSC1, GRE3, GRE2, PDB1, PDA1, PDX1, LAT1